sanguinarine and macarpine biosynthesis

Organism: Zea mays B73
Source: MaizeGDB_E2P2_B73 E2P2 pathway table (computationally predicted pathway/genome database)

Identifier: PWY-5287
Pathway class: Isoquinoline and Benzylisoquinoline Alkaloid Biosynthesis
Evidence in the reference record: computational

Summary (from the reference record of this pathway):
Sanguinarine and macarpine belong to a subgroup of benzylisoquinoline alkaloids known as benzophenanthridines that are derived from (S)-reticuline via (S)-scoulerine. While several benzylisoquinoline-producing species are known to accumulate sanginarine, the best-studied organisms include Eschscholzia californica (California poppy), Papaver somniferum (opium poppy) and Sanguinaria canadensis, or (bloodroot), due to the red pigmentation of the roots of this plant as a result of sanguinarine accumulation. In cell suspension cultures of these plants, sanguinarine biosynthesis is inducible with the addition of fungal elicitors. Many of the enzymes involved in the sanguinarine/macarpine biosynthesic pathway were identified and characterized using elicited plant cell cultures. The toxicity of sanguinarine and related alkaloids suggests that they are involved in plant defense against herbivores and microbes. Sanguinarine also exhibits anti-cancer, anti-inflammatory, and anti-microbial effects that are useful to humans. It has been widely used in toothpastes and mouth washes due to its anti-microbial activity.

Reaction steps:
1. dioxygen + (S)-reticuline => H+ + hydrogen peroxide + (S)-scoulerine (EC 1.21.3.3; RETICULINE-OXIDASE-RXN)
   enzyme: reticuline oxidase, encoded by Zm00001eb172380, Zm00001eb172390, Zm00001eb328140, Zm00001eb328180, Zm00001eb328200, Zm00001eb415720, Zm00001eb438390, Zm00001eb438430
2. H+ + dioxygen + NADPH + (S)-scoulerine => 2 H2O + NADP+ + S-cheilanthifoline (EC 1.14.21.2; 1.14.21.2-RXN)
   no enzyme is linked to this step in the database
3. S-cheilanthifoline + dioxygen + NADPH + H+ => S-stylopine + 2 H2O + NADP+ (EC 1.14.21.1; 1.1.3.32-RXN)
   no enzyme is linked to this step in the database
4. S-adenosyl-L-methionine + S-stylopine => (S)-cis-N-methylstylopine + S-adenosyl-L-homocysteine (EC 2.1.1; RXN-8179)
   no enzyme is linked to this step in the database
5. (S)-cis-N-methylstylopine + dioxygen + NADPH => protopine + H2O + NADP+ (EC 1.14.13; RXN-8180)
   no enzyme is linked to this step in the database
6. protopine + dioxygen + NADPH + H+ => 6-hydroxyprotopine + H2O + NADP+ (EC 1.14.13.55; 1.14.13.55-RXN)
   no enzyme is linked to this step in the database
7. 6-hydroxyprotopine => dihydrosanguinarine (RXN-8181; spontaneous)
8. H+ + dioxygen + dihydrosanguinarine => hydrogen peroxide + sanguinarine (EC 1.5.3.12; 1.5.3.12-RXN)
   no enzyme is linked to this step in the database
9. sanguinarine + NAD(P)H => dihydrosanguinarine + NAD(P)+ (EC 1.3.1.107; RXN-9276)
   enzyme: sanguinarine reductase, encoded by Zm00001eb019720
10. dihydrosanguinarine + dioxygen + NADPH + H+ => 10-hydroxydihydrosanguinarine + H2O + NADP+ (EC 1.14.13.56; 1.14.13.56-RXN)
   no enzyme is linked to this step in the database
   follows step 7
11. S-adenosyl-L-methionine + 10-hydroxydihydrosanguinarine => H+ + S-adenosyl-L-homocysteine + dihydrochelirubine (EC 2.1.1.119; 2.1.1.119-RXN)
   no enzyme is linked to this step in the database
12. H+ + dihydrochelirubine + dioxygen => chelirubine + hydrogen peroxide (EC 1.5.3.12; RXN-9275)
   no enzyme is linked to this step in the database
13. chelirubine + NAD(P)H => dihydrochelirubine + NAD(P)+ (EC 1.3.1.107; RXN-15514)
   no enzyme is linked to this step in the database
14. H+ + dioxygen + NADPH + dihydrochelirubine => H2O + NADP+ + 12-hydroxydihydrochelirubine (EC 1.14.13.57; 1.14.13.57-RXN)
   no enzyme is linked to this step in the database
   follows step 11
15. S-adenosyl-L-methionine + 12-hydroxydihydrochelirubine => H+ + S-adenosyl-L-homocysteine + dihydromacarpine (EC 2.1.1.120; 2.1.1.120-RXN)
   no enzyme is linked to this step in the database
16. H+ + dihydromacarpine + dioxygen => macarpine + hydrogen peroxide (EC 1.5.3.12; RXN-8183)
   no enzyme is linked to this step in the database
17. (S)-scoulerine + NADPH + H+ + dioxygen => (S)-nandinine + NADP+ + 2 H2O (EC 1.14.21.12; RXN-15538)
   no enzyme is linked to this step in the database
   follows step 1

Genes (8): Zm00001eb172380, Zm00001eb172390, Zm00001eb328140, Zm00001eb328180, Zm00001eb328200, Zm00001eb415720, BBE1_5, Zm00001eb019720
